A KEGG organism pathway
Organism: Shinella oryzae (Prokaryotes > Bacteria > Alphaproteobacteria > Shinella)
Derived from the reference map by orthology, which does not show that the pathway is active here.
Only part of this genome's gene assignments is listed here.

Reaction sequence 1 (genes listed for only part of it)
1. Pyruvate => (S)-2-Acetolactate. (S)-2-Acetolactate + CO2 <=> 2 Pyruvate (R00226, EC 2.2.1.6). Catalysed by acetolactate synthase I/II/III large subunit: K6301_01030; acetolactate synthase I/III small subunit: ilvN (K6301_08920).
2. (S)-2-Acetolactate <=> 3-Hydroxy-3-methyl-2-oxobutanoic acid (R05071, EC 1.1.1.86). Catalysed by ketol-acid reductoisomerase: ilvC (K6301_08825).
3. 3-Hydroxy-3-methyl-2-oxobutanoic acid <=> (R)-2,3-Dihydroxy-3-methylbutanoate. (R)-2,3-Dihydroxy-3-methylbutanoate + NADP+ <=> 3-Hydroxy-3-methyl-2-oxobutanoic acid + NADPH + H+ (R04440, EC 1.1.1.86). Catalysed by ketol-acid reductoisomerase: ilvC.
- Alternative to steps 2-3: (S)-2-Acetolactate => (R)-2,3-Dihydroxy-3-methylbutanoate. (R)-2,3-Dihydroxy-3-methylbutanoate + NADP+ <=> (S)-2-Acetolactate + NADPH + H+ (R04439, EC 1.1.1.86). Catalysed by ketol-acid reductoisomerase: ilvC.
4. (R)-2,3-Dihydroxy-3-methylbutanoate => 3-Methyl-2-oxobutanoic acid. (R)-2,3-Dihydroxy-3-methylbutanoate <=> 3-Methyl-2-oxobutanoic acid + H2O (R04441, EC 4.2.1.9). Catalysed by dihydroxy-acid dehydratase: ilvD (K6301_11935).
5. 3-Methyl-2-oxobutanoic acid => L-Valine. Reaction R01214.
6. New starting compound: 2-Oxobutanoate => (S)-2-Aceto-2-hydroxybutanoate. Pyruvate + 2-Oxobutanoate <=> (S)-2-Aceto-2-hydroxybutanoate + CO2 (R08648, EC 2.2.1.6). Catalysed by acetolactate synthase I/II/III large subunit: K6301_01030; acetolactate synthase I/III small subunit: ilvN.
7. (S)-2-Aceto-2-hydroxybutanoate <=> (R)-3-Hydroxy-3-methyl-2-oxopentanoate (R05069, EC 1.1.1.86). Catalysed by ketol-acid reductoisomerase: ilvC.
8. (R)-3-Hydroxy-3-methyl-2-oxopentanoate <=> (R)-2,3-Dihydroxy-3-methylpentanoate. (R)-2,3-Dihydroxy-3-methylpentanoate + NADP+ <=> (R)-3-Hydroxy-3-methyl-2-oxopentanoate + NADPH + H+ (R05068, EC 1.1.1.86). Catalysed by ketol-acid reductoisomerase: ilvC.
9. (R)-2,3-Dihydroxy-3-methylpentanoate => (S)-3-Methyl-2-oxopentanoic acid. (R)-2,3-Dihydroxy-3-methylpentanoate <=> (S)-3-Methyl-2-oxopentanoic acid + H2O (R05070, EC 4.2.1.9). Catalysed by dihydroxy-acid dehydratase: ilvD.
10. (S)-3-Methyl-2-oxopentanoic acid => L-Isoleucine. Reaction R02199.

Reaction sequence 2
1. 3-Methyl-2-oxobutanoic acid + Acetyl-CoA => alpha-Isopropylmalate. alpha-Isopropylmalate + CoA <=> Acetyl-CoA + 3-Methyl-2-oxobutanoic acid + H2O (R01213, EC 2.3.3.13). Catalysed by 2-isopropylmalate synthase: cimA (K6301_04575), leuA (K6301_10375).
2. alpha-Isopropylmalate <=> (2R,3S)-3-Isopropylmalate. alpha-Isopropylmalate <=> 2-Isopropylmaleate + H2O (R03968, EC 4.2.1.33). Catalysed by 3-isopropylmalate/(R)-2-methylmalate dehydratase large subunit: leuC (K6301_13940); 3-isopropylmalate/(R)-2-methylmalate dehydratase small subunit: leuD (K6301_14745). Then: (2R,3S)-3-Isopropylmalate <=> 2-Isopropylmaleate + H2O (R04001, EC 4.2.1.33). Catalysed by 3-isopropylmalate/(R)-2-methylmalate dehydratase large subunit: leuC; 3-isopropylmalate/(R)-2-methylmalate dehydratase small subunit: leuD.
3. (2R,3S)-3-Isopropylmalate => 4-Methyl-2-oxopentanoate. (2R,3S)-3-Isopropylmalate + NAD+ <=> (2S)-2-Isopropyl-3-oxosuccinate + NADH + H+ (R04426, EC 1.1.1.85). Catalysed by 3-isopropylmalate dehydrogenase: leuB (K6301_14755). Then: 4-Methyl-2-oxopentanoate + CO2 <=> (2S)-2-Isopropyl-3-oxosuccinate (R01652). Non-enzymatic.

Reaction sequence 3 (genes listed for only part of it)
1. Pyruvate => (R)-2-Methylmalate. Reaction R07399.
2. (R)-2-Methylmalate => 2-Methylmaleate. (R)-2-Methylmalate <=> 2-Methylmaleate + H2O (R03896, EC 4.2.1.35). Catalysed by 3-isopropylmalate/(R)-2-methylmalate dehydratase large subunit: leuC; 3-isopropylmalate/(R)-2-methylmalate dehydratase small subunit: leuD.
3. 2-Methylmaleate => D-erythro-3-Methylmalate. 2-Methylmaleate + H2O <=> D-erythro-3-Methylmalate (R03898, EC 4.2.1.35). Catalysed by 3-isopropylmalate/(R)-2-methylmalate dehydratase large subunit: leuC; 3-isopropylmalate/(R)-2-methylmalate dehydratase small subunit: leuD.
4. D-erythro-3-Methylmalate => 2-Oxobutanoate. 2-Oxobutanoate + CO2 + NADH + H+ <=> D-erythro-3-Methylmalate + NAD+ (R00994, EC 1.1.1.85). Catalysed by 3-isopropylmalate dehydrogenase: leuB.

Further reactions
- L-Threonine => 2-Oxobutanoate. L-Threonine <=> 2-Oxobutanoate + Ammonia (R00996, EC 4.3.1.19). Catalysed by threonine dehydratase: ilvA (K6301_07125), eutB (K6301_18995).

This pathway is Valine, leucine and isoleucine biosynthesis - Shinella oryzae.
KEGG pathway soj00290
Class: Metabolism > Amino acid metabolism

Modules complete in this genome
- Valine/isoleucine biosynthesis, pyruvate => valine / 2-oxobutanoate => isoleucine (M00019)
- Isoleucine biosynthesis, threonine => 2-oxobutanoate => isoleucine (M00570)
- Leucine biosynthesis, 2-oxoisovalerate => 2-oxoisocaproate (M00432)
